EMBL GEMs Photobacterium halotolerans DSM 18316: Cofactor and Prosthetic Group Biosynthesis
Organism: Photobacterium halotolerans DSM 18316
169 reactions and 169 genes.
The model file names no subsystems; reactions are grouped by the subsystem or pathway that their identifiers have in BiGG, VMH, KEGG or MetaCyc, so a group may be only a fragment of its pathway.

- Chorismate + L-Glutamine -> 4-amino-4-deoxychorismate + L-Glutamate in the cytosol. 4-amino-4-deoxychorismate synthase (EC 2.6.1.85), encoded by WP_027250644.1 and WP_027253331.1.
- 4-amino-4-deoxychorismate -> 4-Aminobenzoate + H+ + Pyruvate in the cytosol. 4-aminobenzoate synthase (EC 4.1.3.38), encoded by WP_027253504.1 or WP_027253505.1.
- 4-Aminobenzoate + 6-hydroxymethyl-dihydropterin pyrophosphate -> Dihydropteroate + Diphosphate in the cytosol. Dihydropteroate synthase (EC 2.5.1.15), encoded by WP_027253073.1.
- ATP + Dihydropteroate + L-Glutamate -> ADP + 7,8-Dihydrofolate + H+ + Phosphate in the cytosol. Dihydrofolate synthase (EC 6.3.2.17), encoded by WP_027252863.1.
- 7,8-Dihydrofolate + H+ + NADPH <-> NADP+ + 5,6,7,8-Tetrahydrofolate in the cytosol. Dihydrofolate reductase (EC 1.5.1.3), encoded by WP_027251808.1.
- Glyceraldehyde 3-phosphate + H+ + Pyruvate -> CO2 + 1-deoxy-D-xylulose 5-phosphate in the cytosol. 1-deoxy-D-xylulose 5-phosphate synthase (EC 2.2.1.7), encoded by WP_027253846.1.
- 1-deoxy-D-xylulose 5-phosphate + H+ + NADPH -> 2-C-methyl-D-erythritol 4-phosphate + NADP+ in the cytosol. 1-deoxy-D-xylulose reductoisomerase (EC 1.1.1.267), encoded by WP_027251669.1.
- 2-C-methyl-D-erythritol 4-phosphate + CTP + H+ -> 4-(cytidine 5'-diphospho)-2-C-methyl-D-erythritol + Diphosphate in the cytosol. 2-C-methyl-D-erythritol 4-phosphate cytidylyltransferase (EC 2.7.7.60), encoded by WP_027253558.1.
- 4-(cytidine 5'-diphospho)-2-C-methyl-D-erythritol + ATP -> 2-phospho-4-(cytidine 5'-diphospho)-2-C-methyl-D-erythritol + ADP + H+ in the cytosol. 4-(cytidine 5'-diphospho)-2-C-methyl-D-erythritol kinase (EC 2.7.1.148), encoded by WP_036760065.1.
- 2-phospho-4-(cytidine 5'-diphospho)-2-C-methyl-D-erythritol -> 2-C-methyl-D-erythritol 2,4-cyclodiphosphate + CMP in the cytosol. 2-C-methyl-D-erythritol 2,4-cyclodiphosphate synthase (EC 4.6.1.12), encoded by WP_027253557.1.
- 2-C-methyl-D-erythritol 2,4-cyclodiphosphate + NADH -> 1-hydroxy-2-methyl-2-(E)-butenyl 4-diphosphate + H2O + NAD+ in the cytosol. 2C-methyl-D-erythritol 2,4 cyclodiphosphate dehydratase, encoded by WP_027252950.1.
- H+ + 1-hydroxy-2-methyl-2-(E)-butenyl 4-diphosphate + NADH -> Dimethylallyl diphosphate + H2O + NAD+ in the cytosol. 1-hydroxy-2-methyl-2-(E)-butenyl 4-diphosphate reductase (dmpp) (EC 1.17.1.2), encoded by WP_027253082.1 or WP_027253367.1.
- Dimethylallyl diphosphate + Isopentenyl diphosphate -> Geranyl diphosphate + Diphosphate in the cytosol. Dimethylallyltranstransferase (EC 2.5.1.1), encoded by WP_027253847.1.
- Geranyl diphosphate + Isopentenyl diphosphate -> Farnesyl diphosphate + Diphosphate in the cytosol. Geranyltranstransferase (EC 2.5.1.10), encoded by WP_027253847.1.
- Farnesyl diphosphate + H2O + Protoheme -> Heme O + Diphosphate in the cytosol. Heme O synthase (EC 2.5.1.-), encoded by WP_027250533.1 or WP_027252405.1.
- Farnesyl diphosphate + 5 Isopentenyl diphosphate -> All-trans-Octaprenyl diphosphate + 5 Diphosphate in the cytosol. Octaprenyl pyrophosphate synthase (EC 2.5.1.90), encoded by WP_027251814.1.
- 1,4-Dihydroxy-2-naphthoate + All-trans-Octaprenyl diphosphate -> 2-Demethylmenaquinone 8 + CO2 + H+ + Diphosphate in the cytosol. 1,4-dihydroxy-2-naphthoate octaprenyltransferase, encoded by WP_027250609.1.
- 2-Demethylmenaquinone 8 + S-Adenosyl-L-methionine -> S-Adenosyl-L-homocysteine + H+ + Menaquinone 8 in the cytosol. S-adenosylmethione:2-demethylmenaquinone methyltransferase, encoded by WP_027250608.1 or WP_027250897.1 or WP_036758961.1.
- L-Aspartate + Menaquinone 8 -> H+ + Iminoaspartate + Menaquinol 8 in the cytosol. L-aspartate oxidase, encoded by WP_027253577.1.
- Dihydroxyacetone phosphate + Iminoaspartate -> 2 H2O + Phosphate + Quinolinate in the cytosol. Quinolinate synthase (EC 2.5.1.72), encoded by WP_027253429.1.
- 2 H+ + 5-Phospho-alpha-D-ribose 1-diphosphate + Quinolinate -> CO2 + Nicotinate D-ribonucleotide + Diphosphate in the cytosol. Nicotinate-nucleotide diphosphorylase (carboxylating) (EC 2.4.2.19), encoded by WP_027253659.1.
- 1,4-Dihydroxy-2-naphthoate + H+ + All-trans-Octaprenyl diphosphate -> 2-Demethylmenaquinol 8 + CO2 + Diphosphate in the cytosol. 1,4-dihydroxy-2-naphthoate octaprenyltransferase (EC 2.5.1.74), encoded by WP_027250609.1.
- 2-Demethylmenaquinol 8 + S-Adenosyl-L-methionine -> S-Adenosyl-L-homocysteine + H+ + Menaquinol 8 in the cytosol. S-adenosylmethione:2-demthylmenaquinole methyltransferase (menaquinone 8) (EC 2.1.1.163), encoded by WP_036758961.1.
- 4-Hydroxybenzoate + All-trans-Octaprenyl diphosphate -> 3-Octaprenyl-4-hydroxybenzoate + Diphosphate in the cytosol. Hydroxybenzoate octaprenyltransferase (EC 2.5.1.39), encoded by WP_036758290.1.
- 3-Octaprenyl-4-hydroxybenzoate + H+ -> 2-Octaprenylphenol + CO2 in the cytosol. Octaprenyl-hydroxybenzoate decarboxylase (EC 4.1.1.98), encoded by WP_027250488.1.
- 2-Octaprenylphenol + 0.5 O2 -> 2-Octaprenyl-6-hydroxyphenol in the cytosol. 2-Octaprenylphenol hydroxylase, encoded by WP_027251473.1.
- Farnesyl diphosphate + 8 Isopentenyl diphosphate -> 8 Diphosphate + Undecaprenyl diphosphate in the cytosol. Undecaprenyl diphosphate synthase (EC 2.5.1, 2.5.1.31, 2.5.1.), encoded by WP_036759066.1.
- Isopentenyl diphosphate <-> Dimethylallyl diphosphate in the cytosol. Isopentenyl-diphosphate D-isomerase (EC 5.3.3.2), encoded by WP_027251910.1.
- H+ + 1-hydroxy-2-methyl-2-(E)-butenyl 4-diphosphate + NADH -> H2O + Isopentenyl diphosphate + NAD+ in the cytosol. 1-hydroxy-2-methyl-2-(E)-butenyl 4-diphosphate reductase (ipdp) (EC 1.17.1.2), encoded by WP_027253082.1 or WP_027253367.1.
- 2-C-methyl-D-erythritol 2,4-cyclodiphosphate + 2 Flavodoxin reduced + H+ -> 2 Flavodoxin semi oxidized + 1-hydroxy-2-methyl-2-(E)-butenyl 4-diphosphate + H2O in the cytosol. 2C-methyl-D-erythritol 2,4 cyclodiphosphate dehydratase, encoded by (WP_027252642.1 and WP_027252950.1) or (WP_027252950.1 and WP_027253112.1).
- 1-deoxy-D-xylulose 5-phosphate + NAD+ + O-Phospho-4-hydroxy-L-threonine -> CO2 + H+ + 2 H2O + NADH + Pyridoxine 5'-phosphate + Phosphate in the cytosol. Pyridoxine 5'-phosphate synthase, encoded by WP_027251804.1 and WP_027253567.1.
- O2 + Pyridoxine 5'-phosphate -> Hydrogen peroxide + Pyridoxal 5'-phosphate in the cytosol. Pyridoxine 5'-phosphate oxidase (EC 1.4.3.5), encoded by WP_027251418.1 or WP_081669136.1.
- D-Alanine + Pyridoxal 5'-phosphate -> Pyridoxamine 5'-phosphate + Pyruvate in the cytosol. D-alanine transaminase, encoded by WP_027251079.1 or WP_027252934.1 or (WP_027251079.1 and WP_027252934.1).
- H2O + O2 + Pyridoxamine 5'-phosphate -> Hydrogen peroxide + Ammonium + Pyridoxal 5'-phosphate in the cytosol. Pyridoxamine 5'-phosphate oxidase (EC 1.4.3.5), encoded by WP_027251418.1 or WP_081669136.1.
- L-Alanine + Pyridoxal 5'-phosphate -> Pyridoxamine 5'-phosphate + Pyruvate in the cytosol. Alanine transaminase, encoded by WP_027251079.1 or WP_027252934.1 or (WP_027251079.1 and WP_027252934.1).
- H2O + Pyridoxal 5'-phosphate -> Phosphate + Pyridoxal in the cytosol. Pyridoxal 5-phosphate phosphatase (EC 3.1.3.74), encoded by WP_027250502.1.
- ATP + Pyridoxal -> ADP + H+ + Pyridoxal 5'-phosphate in the cytosol. Pyridoxal kinase (EC 2.7.1.35), no gene assigned.
- ATP + L-Cysteine + 1-deoxy-D-xylulose 5-phosphate + L-Tyrosine -> 4-Methyl-5-(2-phosphoethyl)-thiazole + L-Alanine + AMP + CO2 + H+ + H2O + Diphosphate + 4-Hydroxy-benzyl alcohol in the cytosol. Thiazole phosphate synthesis, encoded by WP_027252927.1 or (WP_027251461.1 and WP_027251463.1 and WP_027251464.1 and WP_027253851.1 and WP_036760070.1) or (WP_027251461.1 and WP_027251463.1 and WP_027251464.1 and WP_027252963.1 and WP_027253851.1 and WP_036758954.1).
- 2-Methyl-4-amino-5-hydroxymethylpyrimidine diphosphate + 4-Methyl-5-(2-phosphoethyl)-thiazole + H+ -> Diphosphate + Thiamin monophosphate in the cytosol. Thiamine-phosphate diphosphorylase (EC 2.5.1.3), encoded by WP_027251460.1 or WP_036758644.1.
- ATP + Thiamin monophosphate -> ADP + Thiamine diphosphate in the cytosol. Thiamine-phosphate kinase (EC 2.7.4.16), encoded by WP_027252927.1 or WP_027253851.1.
- 2-Oxoglutarate + H+ + Thiamine diphosphate -> CO2 + Succinate semialdehyde-thiamin diphosphate anion in the cytosol. 2-oxoglutarate decarboxylase (EC 4.1.1.71), encoded by WP_027250770.1.
- Isochorismate + Succinate semialdehyde-thiamin diphosphate anion -> 2-Succinyl-6-hydroxy-2,4-cyclohexadiene-1-carboxylate + Pyruvate + Thiamine diphosphate in the cytosol. 2-succinyl-6-hydroxy-2,4-cyclohexadiene 1-carboxylate synthase, encoded by WP_027250770.1.
- 2-Succinyl-6-hydroxy-2,4-cyclohexadiene-1-carboxylate -> H2O + O-Succinylbenzoate in the cytosol. O-succinylbenzoate-CoA synthase (EC 4.2.1.113), encoded by WP_036758397.1.
- ATP + CoA + O-Succinylbenzoate -> AMP + Diphosphate + O-Succinylbenzoyl-CoA in the cytosol. O-succinylbenzoate-CoA ligase (EC 6.2.1.26), encoded by WP_051287694.1.
- H+ + O-Succinylbenzoyl-CoA -> 1,4-dihydroxy-2-napthoyl-CoA + H2O in the cytosol. 1,4-dihydroxy-2-napthoyl-CoA synthase, encoded by WP_027250772.1.
- 1,4-dihydroxy-2-napthoyl-CoA + H2O -> CoA + 1,4-Dihydroxy-2-naphthoate + H+ in the cytosol. 1,4-dihydroxy-2-napthoyl-CoA thioesterase, encoded by WP_027253436.1.
- O-Succinylbenzoyl-CoA -> CoA + 1,4-Dihydroxy-2-naphthoate in the cytosol. Naphthoate synthase (EC 4.1.3.36), encoded by WP_027250772.1.
- H2O + Thiamine diphosphate -> H+ + Phosphate + Thiamin monophosphate in the cytosol. Thiamin pyrophosphatase (EC 3.6.1.15), encoded by WP_081669182.1.
- ATP + Dehydroglycine + 1-deoxy-D-xylulose 5-phosphate + H+ + IscS with bound sulfur + NADPH -> 4-Methyl-5-(2-phosphoethyl)-thiazole + AMP + CO2 + 2 H2O + IscS sulfur acceptor protein + NADP+ + Diphosphate in the cytosol. Thiazole phosphate synthesis, encoded by WP_027251461.1 and WP_027251464.1 and WP_027252963.1 and WP_027253851.1 and WP_036758954.1.
- L-Cysteine + IscS sulfur acceptor protein -> L-Alanine + IscS with bound sulfur in the cytosol. ISC Cysteine desulfuration, encoded by WP_027252963.1.
- [2Fe-1S] desulfurated iron-sulfur cluster + IscS with bound sulfur + IscU scaffold protein -> 4 H+ + IscS sulfur acceptor protein + IscU with bound [2Fe-2S] cluster in the cytosol. ISC [2Fe-2S] regeneration, encoded by WP_027252962.1 and WP_027252963.1.
- FADH2 + 2 Fe2+ + 2 IscS with bound sulfur + IscU with bound [2Fe-2S] cluster -> FAD + 6 H+ + 2 IscS sulfur acceptor protein + IscU with two bound [2Fe-2S] clusters in the cytosol. ISC [2Fe-2S] Synthesis II, encoded by WP_027251486.1 and WP_027252962.1 and WP_027252963.1.
- FADH2 + 2 H+ + IscU with two bound [2Fe-2S] clusters -> FAD + IscU with bound [4Fe-4S] cluster in the cytosol. ISC [4Fe-4S] Reduction, encoded by WP_027252962.1.
- 4 H+ + IscU with bound [4Fe-4S] cluster -> [4Fe-4S] iron-sulfur cluster + IscU scaffold protein in the cytosol. ISC [4Fe-4S] Transfer, encoded by WP_027252961.1 and WP_027252962.1.
- [4Fe-4S] iron-sulfur cluster + 2 S-Adenosyl-L-methionine + H+ + NAD+ + Octanoate (protein bound) -> [2Fe-2S] iron-sulfur cluster + 2 5'-Deoxyadenosine + 2 Fe2+ + Lipoate (protein bound) + 2 L-Methionine + NADH in the cytosol. Lipoate synthase, encoded by WP_027253795.1.
- [2Fe-2S] iron-sulfur cluster + S-Adenosyl-L-methionine + Dethiobiotin -> [2Fe-1S] desulfurated iron-sulfur cluster + Biotin + 5'-Deoxyadenosine + H+ + L-Methionine in the cytosol. Biotin synthase, encoded by WP_027252489.1.
- Dethiobiotin + 2 Sulfur <-> Biotin + Hydrogen sulfide in the cytosol. Biotin synthase (EC 2.8.1.6), no gene assigned.
- 5'-Deoxyadenosine + H2O -> 5'-deoxyribose + Adenine in the cytosol. 5'-deoxyadenosine nuclosidase, encoded by WP_027253142.1.
- Fe2+ + Protoporphyrin -> 2 H+ + Protoheme in the cytosol. Ferrochelatase (EC 4.99.1.1), encoded by WP_036759512.1.
- Fe2+ + Sirohydrochlorin -> 3 H+ + Siroheme in the cytosol. Sirohydrochlorin ferrochelatase (EC 4.99.1.4), encoded by WP_027254019.1 or WP_051287701.1.
- 4 H+ + IscU with bound [2Fe-2S] cluster -> [2Fe-2S] iron-sulfur cluster + IscU scaffold protein in the cytosol. ISC [2Fe-2S] Transfer, encoded by WP_027252961.1 and WP_027252962.1.
- IscS with bound sulfur + MoaD Protein with bound AMP + NADH -> AMP + IscS sulfur acceptor protein + MoaD Protein with thiocarboxylate + NAD+ in the cytosol. MoaD sulfuration (nadh, assumed), encoded by WP_027252787.1 and WP_027252963.1.
- Cyclic pyranopterin monophosphate + Cu2+ + 2 MoaD Protein with thiocarboxylate -> 5 H+ + 2 MoaD Protein with carboxylate + Molybdopterin in the cytosol. Molybdopterin synthase, encoded by WP_027252547.1 and WP_027252787.1.
- ATP + H+ + MoaD Protein with carboxylate -> MoaD Protein with bound AMP + Diphosphate in the cytosol. Molybdopterin synthase sulfurylase, encoded by WP_027252155.1.
- ATP + H+ + Molybdopterin -> Adenylated molybdopterin + Diphosphate in the cytosol. Molybdopterin adenylyltransferase (EC 2.7.7.75), encoded by WP_027254165.1.
- Molybdenum cofactor + Adenylated molybdopterin -> AMP + Bis-molybdenum cofactor + Cu2+ in the cytosol. Bis-molybdenum cofactor synthase, encoded by WP_027252156.1.
- Bis-molybdenum cofactor + GTP + H+ -> Bis-molybdopterin mono-guanine dinucleotide + Diphosphate in the cytosol. Bis-molybdopterin guanine dinucleotide synthase (single GDP), encoded by WP_027252539.1 or WP_027252541.1 or WP_027252609.1 or (WP_027252539.1 and WP_027252609.1).
- Bis-molybdopterin mono-guanine dinucleotide + GTP + H+ -> Bis-molybdopterin guanine dinucleotide + Diphosphate in the cytosol. Bis-molybdopterin guanine dinucleotide synthase, encoded by WP_027252539.1 or WP_027252541.1 or WP_027252609.1 or (WP_027252539.1 and WP_027252609.1).
- 2 H+ + Molybdate + Adenylated molybdopterin -> AMP + Cu2+ + H2O + Molybdenum cofactor in the cytosol. Molybdenum cofactor synthase, encoded by WP_027252156.1.
- ATP + L-Cysteine + L-Glutamate -> ADP + Gamma-L-Glutamyl-L-cysteine + H+ + Phosphate in the cytosol. Gamma-glutamylcysteine synthetase (EC 6.3.2.2), encoded by WP_081669331.1.
- ATP + Gamma-L-Glutamyl-L-cysteine + Glycine -> ADP + Reduced glutathione + H+ + Phosphate in the cytosol. Glutathione synthetase (EC 6.3.2.3), encoded by WP_027251595.1 or WP_027253604.1.
- Formaldehyde + Reduced glutathione <-> Hydroxymethylglutathione in the cytosol. Formaldehyde glutathione ligase (spontaneous) (EC 4.4.1.22), spontaneous (no gene).
- Hydroxymethylglutathione + NAD+ <-> S-Formylglutathione + H+ + NADH in the cytosol. Formaldehyde dehydrogenase (EC 1.1.1, 1.1.1.284), encoded by WP_027254199.1 or WP_036759705.1.
- S-Formylglutathione + H2O -> Formate + Reduced glutathione + H+ in the cytosol. S-Formylglutathione hydralase (EC 3.1.2.12), encoded by WP_027254200.1.
- Oxidized glutathione + H+ + NADPH <-> 2 Reduced glutathione + NADP+ in the cytosol. Glutathione oxidoreductase (EC 1.8.1.7), encoded by WP_027250480.1.
- ATP + L-Glutamate + TRNA (Glu) -> AMP + L-Glutamyl-tRNA(Glu) + Diphosphate in the cytosol. Glutamyl-tRNA synthetase (EC 6.1.1.24), encoded by WP_027253635.1 or WP_027253904.1.
- L-Glutamyl-tRNA(Glu) + H+ + NADPH -> L-Glutamate 1-semialdehyde + NADP+ + TRNA (Glu) in the cytosol. Glutamyl-tRNA reductase (EC 1.2.1.70), encoded by WP_027253818.1.
- L-Glutamate 1-semialdehyde <-> 5-Amino-4-oxopentanoate in the cytosol. Glutamate-1-semialdehyde aminotransferase (EC 5.4.3.8), encoded by WP_027253151.1.
- 2 5-Amino-4-oxopentanoate -> H+ + 2 H2O + Porphobilinogen in the cytosol. Porphobilinogen synthase (EC 4.2.1.24), encoded by WP_027251478.1 or WP_081669209.1.
- H2O + 4 Porphobilinogen -> Hydroxymethylbilane + 4 Ammonium in the cytosol. Hydroxymethylbilane synthase (EC 4.3.1.8), encoded by WP_027251485.1.
- Hydroxymethylbilane -> H2O + Uroporphyrinogen III in the cytosol. Uroporphyrinogen-III synthase (EC 4.2.1.75), encoded by WP_027251484.1.
- 2 S-Adenosyl-L-methionine + Uroporphyrinogen III -> 2 S-Adenosyl-L-homocysteine + Dihydrosirohydrochlorin + H+ in the cytosol. Uroporphyrinogen methyltransferase (EC 2.1.1.107), encoded by WP_027251483.1 or WP_027254019.1 or WP_051287701.1.
- Dihydrosirohydrochlorin + NAD+ -> H+ + NADH + Sirohydrochlorin in the cytosol. Sirohydrochlorin dehydrogenase (NAD) (EC 1.3.1.76), encoded by WP_027254019.1 or WP_051287701.1.
- 4 H+ + Uroporphyrinogen III -> 4 CO2 + Coproporphyrinogen III in the cytosol. Uroporphyrinogen decarboxylase (uroporphyrinogen III) (EC 4.1.1.37), encoded by WP_027254122.1.
- Coproporphyrinogen III + 2 H+ + O2 -> 2 CO2 + 2 H2O + Protoporphyrinogen IX in the cytosol. Coproporphyrinogen oxidase (O2 required) (EC 1.3.3.3), encoded by WP_027251700.1.
- 1.5 O2 + Protoporphyrinogen IX -> 3 H2O + Protoporphyrin in the cytosol. Protoporphyrinogen oxidase (aerobic) (EC 1.3.3.4), encoded by WP_027251771.1 or WP_027253820.1.
- 3 Fumarate + Protoporphyrinogen IX -> Protoporphyrin + 3 Succinate in the cytosol. Protoporphyrinogen oxidase (anaerobic) (EC 1.3.3.4), encoded by WP_027251771.1.
- 2 S-Adenosyl-L-methionine + Coproporphyrinogen III -> 2 CO2 + 2 5'-Deoxyadenosine + 2 L-Methionine + Protoporphyrinogen IX in the cytosol. Oxygen Independent coproporphyrinogen-III oxidase (EC 1.3.99.22), encoded by WP_027251510.1 or WP_027253616.1.
- L-Glutamate + 2-Oxo-3-hydroxy-4-phosphobutanoate <-> 2-Oxoglutarate + O-Phospho-4-hydroxy-L-threonine in the cytosol. O-Phospho-4-hydroxy-L-threonine:2-oxoglutarate aminotransferase (EC 2.6.1.52), encoded by WP_027253373.1.
- 2-Oxoglutarate + H+ + Isochorismate -> 2-succinyl-5-enolpyruvyl-6-hydroxy-3-cyclohexene-1-carboxylate + CO2 in the cytosol. 2-succinyl-5-enolpyruvyl-6-hydroxy-3-cyclohexene-1-carboxylate synthase (EC 2.2.1.9), encoded by WP_027250770.1.
- 2-succinyl-5-enolpyruvyl-6-hydroxy-3-cyclohexene-1-carboxylate -> 2-Succinyl-6-hydroxy-2,4-cyclohexadiene-1-carboxylate + Pyruvate in the cytosol. 2-succinyl-6-hydroxy-2,4-cyclohexadiene 1-carboxylate synthase (EC 4.2.99.20), encoded by WP_027250771.1.
- H2O + O-Phospho-4-hydroxy-L-threonine -> 4-Hydroxy-L-threonine + Phosphate in the cytosol. 4-Hydroxy-L-threonine synthase (EC 4.2.3.1), encoded by WP_027253129.1.
- 4-Hydroxy-L-threonine + ATP -> ADP + H+ + O-Phospho-4-hydroxy-L-threonine in the cytosol. 4-Hydroxy-L-threonine kinase (EC 2.7.1), encoded by WP_027253130.1.
- 5-amino-1-(5-phospho-D-ribosyl)imidazole + H2O -> 4-Amino-2-methyl-5-phosphomethylpyrimidine + 2 Formate + 4 H+ in the cytosol. 4-amino-2-methyl-5-phosphomethylpyrimidine synthetase, encoded by WP_027251459.1.
- 4-Amino-2-methyl-5-phosphomethylpyrimidine + ATP -> 2-Methyl-4-amino-5-hydroxymethylpyrimidine diphosphate + ADP in the cytosol. Phosphomethylpyrimidine kinase (EC 2.7.4.7), encoded by WP_036758644.1.
- 2-Methyl-4-amino-5-hydroxymethylpyrimidine diphosphate + H2O -> 4-Amino-2-methyl-5-phosphomethylpyrimidine + H+ + Phosphate in the cytosol. 2-Methyl-4-amino-5-hydroxymethylpyrimidine diphosphatase, encoded by WP_081669182.1.
- 5-amino-1-(5-phospho-D-ribosyl)imidazole + H2O + NAD+ -> 4-Amino-2-methyl-5-phosphomethylpyrimidine + 2 Formate + 3 H+ + NADH in the cytosol. 4-amino-2-methyl-5-phosphomethylpyrimidine synthetase, encoded by WP_027251459.1.
- L-Aspartate + H+ -> Beta-Alanine + CO2 in the cytosol. Aspartate 1-decarboxylase (EC 4.1.1.15), encoded by WP_027252325.1.
- Beta-Alanine + ATP + (R)-Pantoate -> AMP + H+ + (R)-Pantothenate + Diphosphate in the cytosol. Pantothenate synthase (EC 6.3.2.1), encoded by WP_027253639.1.
- ATP + (R)-Pantothenate -> D-4'-Phosphopantothenate + ADP + H+ in the cytosol. Pantothenate kinase (EC 2.7.1.33), encoded by WP_027251992.1.
- D-4'-Phosphopantothenate + CTP + L-Cysteine -> N-((R)-4-Phosphopantothenoyl)-L-cysteine + CMP + H+ + Diphosphate in the cytosol. Phosphopantothenate-cysteine ligase (EC 6.3.2.5), encoded by WP_027250563.1 or WP_027250842.1.
- N-((R)-4-Phosphopantothenoyl)-L-cysteine + H+ -> CO2 + Pantetheine 4'-phosphate in the cytosol. Phosphopantothenoylcysteine decarboxylase (EC 4.1.1.36), encoded by WP_027250563.1 or WP_027250842.1.
- ATP + H+ + Pantetheine 4'-phosphate -> Dephospho-CoA + Diphosphate in the cytosol. Pantetheine-phosphate adenylyltransferase (EC 2.7.7.3), encoded by WP_027250569.1.
- ATP + Dephospho-CoA -> ADP + CoA + H+ in the cytosol. Dephospho-CoA kinase (EC 2.7.1.24), encoded by WP_027253666.1.
- L-Aspartate + Ubiquinone-8 -> H+ + Iminoaspartate + Ubiquinol-8 in the cytosol. L-aspartate oxidase, encoded by WP_027253577.1.
- L-Aspartate + Fumarate -> H+ + Iminoaspartate + Succinate in the cytosol. L-aspartate oxidase (EC 1.5.99), encoded by WP_027253577.1.
- L-Aspartate + O2 -> H+ + Hydrogen peroxide + Iminoaspartate in the cytosol. L-aspartate oxidase (EC 1.4.3.16), encoded by WP_027253577.1.
- L-Cysteine + Dethiobiotin -> L-Alanine + Biotin + 2 H+ in the cytosol. Biotin synthase (ala-L producing), encoded by WP_027252489.1.
- S-Adenosyl-L-methionine + Dethiobiotin + Sulfur -> Biotin + 5'-Deoxyadenosine + H+ + L-Methionine in the cytosol. Biotin synthase (EC 2.8.1.6), encoded by WP_027252489.1.
- ATP + Cobinamide + H+ <-> Adenosyl cobinamide + Inorganic triphosphate in the cytosol. Cobinamide adenyltransferase (EC 2.5.1.17), encoded by WP_027252741.1.
- ATP + Cob(I)alamin + H+ <-> Adenosylcobalamin + Inorganic triphosphate in the cytosol. Cob(I)alamin adenosyltransferase (EC 2.5.1.17), encoded by WP_027252741.1.
- ATP + Cobinamide + H2O -> Adenosyl cobinamide + Phosphate + Diphosphate in the cytosol. Cobinamide adenyltransferase, encoded by WP_027252741.1.
- ATP + Cob(I)alamin + H2O -> Adenosylcobalamin + Phosphate + Diphosphate in the cytosol. Cob(I)alamin adenosyltransferase (EC 2.5.1.17), encoded by WP_027252741.1.
- Chorismate -> 4-Hydroxybenzoate + Pyruvate in the cytosol. Chorismate pyruvate lyase (EC 4.1.3.40), encoded by WP_081669126.1.
- GTP + H2O -> Cyclic pyranopterin monophosphate + Diphosphate in the cytosol. Cyclic pyranopterin monophosphate synthase (EC 4.1.99.18), encoded by WP_027252550.1 and WP_027252788.1.
- D-Ribulose 5-phosphate -> 3,4-dihydroxy-2-butanone 4-phosphate + Formate + H+ in the cytosol. 3,4-Dihydroxy-2-butanone-4-phosphate synthase (EC 4.1.99.12), encoded by WP_027251298.1 or WP_027252319.1 or WP_027252930.1.
- 4-(1-D-Ribitylamino)-5-aminouracil + 3,4-dihydroxy-2-butanone 4-phosphate -> 6,7-Dimethyl-8-(1-D-ribityl)lumazine + 2 H2O + Phosphate in the cytosol. Riboflavin synthase (EC 2.5.1.78), encoded by WP_027252103.1 or WP_027252929.1.
- 2 6,7-Dimethyl-8-(1-D-ribityl)lumazine -> 4-(1-D-Ribitylamino)-5-aminouracil + Riboflavin in the cytosol. Riboflavin synthase (EC 2.5.1.9), encoded by WP_027252929.1 or WP_027252931.1.
- H+ + NADPH + Riboflavin -> NADP+ + Reduced riboflavin in the cytosol. Flavin reductase (EC 1.5.1.41), encoded by WP_027250490.1 or (WP_027254027.1 and WP_027254028.1).
- H+ + NADH + Riboflavin -> NAD+ + Reduced riboflavin in the cytosol. Flavin reductase (NAD) (EC 1.5.1.41), encoded by WP_027250490.1.
- ATP + Riboflavin -> ADP + FMN + H+ in the cytosol. Riboflavin kinase (EC 2.7.1.26), encoded by WP_027253086.1.
- ATP + FMN + H+ -> FAD + Diphosphate in the cytosol. FMN adenylyltransferase (EC 2.7.7.2), encoded by WP_027253086.1.
- FMN + H+ + NADH -> Reduced FMN + NAD+ in the cytosol. FMN reductase (EC 1.5.1.42), encoded by WP_027250490.1 or WP_027252739.1 or WP_027253998.1.
- FMN + H+ + NADPH -> Reduced FMN + NADP+ in the cytosol. FMN reductase (EC 1.5.1.39), encoded by WP_027250490.1 or WP_027252739.1 or (WP_027254027.1 and WP_027254028.1).
- 2,3-dihydroxybenzoylserine + H2O -> 2,3-Dihydroxybenzoate + L-Serine in the cytosol. 2,3-dihydroxybenzoylserine hydrolase, no gene assigned.
- 2,3-Dihydro-2,3-dihydroxybenzoate + NAD+ <-> 2,3-Dihydroxybenzoate + H+ + NADH in the cytosol. 2,3-dihydro-2,3-dihydroxybenzoate dehydrogenase (EC 1.3.1.28), encoded by WP_027252710.1 or WP_027253015.1.
- 2,3-Dihydroxybenzoate + ATP + H+ -> (2,3-Dihydroxybenzoyl)adenylate + Diphosphate in the cytosol. 2,3-dihydroxybenzoate adenylate synthase (EC 2.7.7.58), encoded by WP_027253017.1.
- 3 (2,3-Dihydroxybenzoyl)adenylate + 3 L-seryl-AMP -> 6 AMP + Enterochelin + 9 H+ in the cytosol. Enterochelin synthase, encoded by WP_051288230.1.
- 2,3-Dihydroxybenzoate + ATP -> (2,3-Dihydroxybenzoyl)adenylate + Diphosphate in the cytosol. 2,3-dihydroxybenzoate adenylate synthase (EC 2.7.7.58), encoded by WP_027253017.1.
- ATP + H+ + L-Serine <-> Diphosphate + L-seryl-AMP in the cytosol. (L-seryl)adenylate synthase, encoded by WP_027253016.1.
- ATP + 1-deoxy-D-xylulose -> ADP + 1-deoxy-D-xylulose 5-phosphate + H+ in the cytosol. 1-Deoxy-D-xylulose kinase (EC 2.7.1), encoded by WP_027251191.1.
- D-Erythrose 4-phosphate + H2O + NAD+ <-> 4-Phospho-D-erythronate + 2 H+ + NADH in the cytosol. Erythrose 4-phosphate dehydrogenase (EC 1.2.1.72), encoded by WP_027251869.1 or WP_027252825.1 or WP_027253598.1.
- 4-Phospho-D-erythronate + NAD+ <-> H+ + NADH + 2-Oxo-3-hydroxy-4-phosphobutanoate in the cytosol. Erythronate 4-phosphate (4per) dehydrogenase (EC 1.1.1.290), encoded by WP_027252868.1.
- FAD + H+ + NADH -> FADH2 + NAD+ in the cytosol. FAD reductase (EC 1.5.1.45), encoded by WP_027250490.1.
- FAD + H+ + NADPH -> FADH2 + NADP+ in the cytosol. FAD reductase (EC 1.5.1.45), encoded by WP_027254027.1 and WP_027254028.1.
- FADH2 + 2 Fe3+ -> FAD + 2 Fe2+ + 2 H+ in the cytosol. Fe(III) reduction, encoded by WP_027250490.1.
- ATP + GDP -> AMP + H+ + Guanosine 3',5'-bis(diphosphate) in the cytosol. GDP diphosphokinase (EC 2.7.6.5), encoded by WP_027250546.1 or WP_027253563.1.
- H2O + Guanosine 3',5'-bis(diphosphate) -> GDP + Diphosphate in the cytosol. Guanosine-3',5'-bis(diphosphate) 3'-diphosphatase (EC 3.1.7.2), encoded by WP_027250546.1.
- GTP + H2O -> 2-Amino-4-hydroxy-6-(erythro-1,2,3-trihydroxypropyl)dihydropteridine triphosphate + Formate + H+ in the cytosol. GTP cyclohydrolase I (EC 3.5.4.16), encoded by WP_027252157.1.
- 2-Amino-4-hydroxy-6-(erythro-1,2,3-trihydroxypropyl)dihydropteridine triphosphate + H2O -> Dihydroneopterin monophosphate + H+ + Diphosphate in the cytosol. Dihydroneopterin triphosphate pyrophosphatase (EC 3.6.1.67), encoded by WP_027251368.1 or WP_027251499.1 or WP_027252221.1 or WP_027253098.1 or WP_027253668.1.
- Dihydroneopterin monophosphate + H2O -> Dihydroneopterin + Phosphate in the cytosol. Dihydroneopterin monophosphate dephosphorylase (EC 3.6.1.-), encoded by WP_027251499.1 or WP_027252221.1 or WP_027253098.1 or WP_027253990.1.
- Dihydroneopterin <-> 6-hydroxymethyl dihydropterin + Glycolaldehyde in the cytosol. Dihydroneopterin aldolase reversible (EC 4.1.2.25), encoded by WP_027251930.1.
- 6-hydroxymethyl dihydropterin + ATP -> 6-hydroxymethyl-dihydropterin pyrophosphate + AMP + H+ in the cytosol. 6-hydroxymethyl-dihydropterin pyrophosphokinase (EC 2.7.6.3), encoded by WP_027251929.1 or WP_027253637.1.
- GTP + 3 H2O -> 2,5-Diamino-6-(ribosylamino)-4-(3H)-pyrimidinone 5'-phosphate + Formate + 2 H+ + Diphosphate in the cytosol. GTP cyclohydrolase II (25drapp) (EC 3.5.4.25), encoded by WP_027252319.1.
- 2,5-Diamino-6-(ribosylamino)-4-(3H)-pyrimidinone 5'-phosphate + H+ + H2O -> 5-Amino-6-(5'-phosphoribosylamino)uracil + Ammonium in the cytosol. Diaminohydroxyphosphoribosylaminopryrimidine deaminase (25drapp) (EC 3.5.4.26), encoded by WP_027252932.1.
- 5-Amino-6-(5'-phosphoribosylamino)uracil + H+ + NADPH -> 5-Amino-6-(5'-phosphoribitylamino)uracil + NADP+ in the cytosol. 5-amino-6-(5-phosphoribosylamino)uracil reductase (EC 1.1.1.193), encoded by WP_027252932.1.
- 5-Amino-6-(5'-phosphoribitylamino)uracil + H2O -> 4-(1-D-Ribitylamino)-5-aminouracil + Phosphate in the cytosol. Pyrimidine phosphatase (EC 3.1.3.-), encoded by WP_027253132.1.
- ATP + GTP -> AMP + Guanosine 3'-diphosphate 5'-triphosphate + H+ in the cytosol. GTP diphosphokinase (EC 2.7.6.5), encoded by WP_027253563.1.
- Guanosine 3'-diphosphate 5'-triphosphate + H2O -> GTP + Diphosphate in the cytosol. Guanosine 3'-diphosphate 5'-triphosphate 3'-diphosphatase (EC 3.1.7.2), encoded by WP_027250546.1.
- Guanosine 3'-diphosphate 5'-triphosphate + H2O -> H+ + Phosphate + Guanosine 3',5'-bis(diphosphate) in the cytosol. Guanosine-5'-triphosphate,3'-diphosphate diphosphatase (EC 3.6.1.40), encoded by WP_027250483.1 or WP_027252985.1.
- 4-Methyl-5-(2-hydroxyethyl)-thiazole + ATP -> 4-Methyl-5-(2-phosphoethyl)-thiazole + ADP + H+ in the cytosol. Hydroxyethylthiazole kinase (EC 2.7.1.50), no gene assigned.
- 4-Amino-5-hydroxymethyl-2-methylpyrimidine + ATP -> 4-Amino-2-methyl-5-phosphomethylpyrimidine + ADP + H+ in the cytosol. Hydroxymethylpyrimidine kinase (ATP) (EC 2.7.1.49), encoded by WP_027253899.1 or WP_036758644.1.
- Chorismate <-> Isochorismate in the cytosol. Isochorismate synthase (EC 5.4.4.2), encoded by WP_027253018.1 or WP_051287689.1.
- H2O + Isochorismate -> 2,3-Dihydro-2,3-dihydroxybenzoate + Pyruvate in the cytosol. Isochorismatase (EC 3.3.2.1), encoded by WP_051288228.1.
- ATP + Lipoate -> Lipoyl-AMP + Diphosphate in the cytosol. Lipoate-ATP adenylate transferase (EC 2.7.7.63), encoded by WP_027253041.1.
- Lipoyl-AMP -> AMP + Lipoate (protein bound) in the cytosol. Lipoyl-adenylate protein ligase, encoded by WP_027253041.1.
- H+ + Octanoyl-ACP (n-C8:0ACP) -> Acyl carrier protein + Octanoate (protein bound) in the cytosol. Lipoyl(octanoyl) transferase, encoded by WP_027253796.1.
- 3-Methyl-2-oxobutanoate + H2O + 5,10-Methylenetetrahydrofolate -> 2-Dehydropantoate + 5,6,7,8-Tetrahydrofolate in the cytosol. 3-methyl-2-oxobutanoate hydroxymethyltransferase (EC 2.1.2.11), encoded by WP_027253638.1.
- 2-Dehydropantoate + H+ + NADPH -> NADP+ + (R)-Pantoate in the cytosol. 2-dehydropantoate 2-reductase (EC 1.1.1.169), encoded by WP_027250460.1 or WP_027253853.1.
- H2O + NAD+ -> AMP + 2 H+ + NMN in the cytosol. NAD diphosphatase (EC 3.6.1.9), encoded by WP_027253901.1 or WP_081669343.1.
- ATP + H+ + NMN -> NAD+ + Diphosphate in the cytosol. Nicotinamide-nucleotide adenylyltransferase (EC 2.7.7.18), encoded by WP_027251244.1.
- ATP + NAD+ -> ADP + H+ + NADP+ in the cytosol. NAD kinase (EC 2.7.1.23), encoded by WP_027252999.1.
- ATP + Deamino-NAD+ + Ammonium -> AMP + H+ + NAD+ + Diphosphate in the cytosol. NAD synthase (nh3) (EC 6.3.1.5), encoded by WP_027251308.1.
- H2O + NMN -> Phosphate + N Ribosylnicotinamide C11H15N2O5 in the extracellular space. Nmn hydrolysis (EC 3.1.3.5), encoded by WP_027254027.1.
- H2O + Nicotinamide -> Nicotinate + Ammonium in the cytosol. Nicotinamidase (EC 3.5.1.19), encoded by WP_027251557.1 or WP_027251987.1 or WP_027253052.1.
- ATP + H2O + Nicotinate + 5-Phospho-alpha-D-ribose 1-diphosphate -> ADP + Nicotinate D-ribonucleotide + Phosphate + Diphosphate in the cytosol. Nicotinic acid mononucleotide pyrophosphorylase (EC 6.3.4.21), encoded by WP_027251236.1 or WP_027252197.1.
- ATP + H+ + Octanoate (n-C8:0) -> AMP + Octanoate (protein bound) + Diphosphate in the cytosol. Octanoate non-lipoylated apo domain ligase, encoded by WP_027253041.1.
- ATP + Thiamin -> ADP + H+ + Thiamin monophosphate in the cytosol. Thiamine kinase (EC 2.7.1.89), encoded by WP_051288285.1.
- S-Adenosyl-L-methionine + NADPH + L-Tyrosine -> P-Cresol + 5'-Deoxyadenosine + Dehydroglycine + H+ + L-Methionine + NADP+ in the cytosol. Tyrosine lyase (EC 4.1.99.19), encoded by WP_027251463.1.